Glutathione metabolism in Fulvimarina manganoxydans

Class: Sulfur metabolism. Proteins placed by automatic annotation (unreviewed entries).

Member: gamma-glutamyltransferase (EC 2.3.2.2); glutathione gamma-glutamate hydrolase (EC 3.4.19.13). Genes: SAMN06297251_109125 (A0A1W2CDB2)
  an N-terminal (5-L-glutamyl)-[peptide] + an alpha-amino acid = 5-L-glutamyl amino acid + an N-terminal L-alpha-aminoacyl-[peptide] [RHEA:23904]
  an S-substituted glutathione + H2O = an S-substituted L-cysteinylglycine + L-glutamate [RHEA:59468]
  glutathione + H2O = L-cysteinylglycine + L-glutamate [RHEA:28807]
